Pyridoxine 5'-phosphate biosynthesis in Thioalbus denitrificans

Class: Cofactor biosynthesis. Proteins placed by automatic annotation (unreviewed entries).

Sub-pathway: pyridoxine 5'-phosphate from D-erythrose 4-phosphate
Step 3 of 5: phosphoserine transaminase (EC 2.6.1.52). Genes: serC (DFQ59_10493, A0A369CDG3)
  4-(phosphooxy)-L-threonine + 2-oxoglutarate = (R)-3-hydroxy-2-oxo-4-phosphooxybutanoate + L-glutamate [RHEA:16573]
  O-phospho-L-serine + 2-oxoglutarate = 3-phosphooxypyruvate + L-glutamate [RHEA:14329]
Step 4 of 5: 4-hydroxythreonine-4-phosphate dehydrogenase (EC 1.1.1.262). Genes: pdxA (DFQ59_101353, A0A369CMG7)
  4-(phosphooxy)-L-threonine + NAD(+) = 3-amino-2-oxopropyl phosphate + CO2 + NADH [RHEA:32275]
Step 5 of 5: pyridoxine 5'-phosphate synthase (EC 2.6.99.2). Genes: pdxJ (DFQ59_102216, A0A369CD84)
  3-amino-2-oxopropyl phosphate + 1-deoxy-D-xylulose 5-phosphate = pyridoxine 5'-phosphate + phosphate + 2 H2O + H(+) [RHEA:15265]
